Organism: Marinobacter manganoxydans MnI7-9. Proteins placed by automatic annotation (unreviewed entries).

Sub-pathway: L-ectoine from L-aspartate 4-semialdehyde
Step 1 of 3: diaminobutyrate--2-oxoglutarate transaminase (EC 2.6.1.76). Genes: KYE_19889 (G6YZ64)
  L-2,4-diaminobutanoate + 2-oxoglutarate = L-aspartate 4-semialdehyde + L-glutamate [RHEA:11160]
Step 2 of 3: diaminobutyrate acetyltransferase (EC 2.3.1.178). Genes: ectA (KYE_19884, G6YZ63)
  L-2,4-diaminobutanoate + acetyl-CoA = (2S)-4-acetamido-2-aminobutanoate + CoA + H(+) [RHEA:16901]
Step 3 of 3: ectoine synthase (EC 4.2.1.108). Genes: ectC (KYE_19554, G6YYZ7)
  (2S)-4-acetamido-2-aminobutanoate = L-ectoine + H2O [RHEA:17281]

Pathway: ectoine biosynthesis (amine and polyamine biosynthesis) in Marinobacter manganoxydans MnI7-9.
